D-glucarate degradation in Microbacterium oryzae

Class: Carbohydrate acid metabolism. Proteins placed by automatic annotation (unreviewed entries).

Sub-pathway: 2,5-dioxopentanoate from D-glucarate
Step 2 of 2: 5-dehydro-4-deoxyglucarate dehydratase (EC 4.2.1.41). Genes: kdgD (D7D94_07215, A0A6I6DTP9)
  5-dehydro-4-deoxy-D-glucarate + H(+) = 2,5-dioxopentanoate + CO2 + H2O [RHEA:24608]
